Glycerophospholipid metabolism in Parabacteroides distasonis ERR2221168
Subsystem of AGORA2 Parabacteroides distasonis ERR2221168, a genome-scale metabolic model of Parabacteroides distasonis ERR2221168, version 2.01. It holds 149 reactions and 20 genes.
Reactions are grouped by the subsystem they have in other AGORA2 strains.

reaction | equation | compartment | EC | gene rule | PMID
AGPAT120: 1-tetradecanoyl-sn-glycerol 3-phosphate O-acyltransferase (n-C12:0) | 1-acyl-sn-glycerol 3-phosphate(2-) + Dodecanoyl-ACP (n-C12:0ACP) -> acyl carrier protein + 1,2-didodecanoyl-sn-glycerol 3-phosphate | cytoplasm | 2.3.1.51 | ERR2221168.contigs.RAST.CDS.3094 | -
2MBCOATA: 2-methylbutanoyl-CoA[acyl-carrier-protein] transferase | 2-methylbutanoyl-CoA(4-) + acyl carrier protein <-> 2-methylbutanoyl-ACP,2-methylbutyryl-ACP + CoA | cytoplasm | 2.3.1.180 | ERR2221168.contigs.RAST.CDS.2944 | -
AIHPDCOATA: 14-methyl-hexa-decanoyl-ACP[acyl-carrier-protein] transferase | 14-methyl-hexa-decanoyl-ACP + CoA <-> acyl carrier protein + fa12coa,Anteiso-C17:0 CoA Anteisoheptadecanoyl-CoA | cytoplasm | 2.3.1.180 | ERR2221168.contigs.RAST.CDS.2944 | -
AIPDCOATA: 12-methyl-tetra-decanoyl-ACP[acyl-carrier-protein] transferase | 12-methyl-tetra-decanoyl-ACP + CoA <-> acyl carrier protein + fa4coa,Anteiso-C15:0 CoA Anteisopentadecanoyl-CoA | cytoplasm | 2.3.1.180 | ERR2221168.contigs.RAST.CDS.2944 | -
IBCOATA: 2-methylpropionyl-CoA[acyl-carrier-protein] transferase | acyl carrier protein + isobutyryl-CoA(4-) <-> 2-methylpropionyl-ACP,isobutyryl-ACP + CoA | cytoplasm | 2.3.1.180 | ERR2221168.contigs.RAST.CDS.2944 | -
IHDCOATA: 14-methyl-pentadecanoyl-ACP[acyl-carrier-protein] transferase | 14-methyl-pentadecanoyl-ACP + CoA <-> acyl carrier protein + fa6coa,Iso-C16:0 CoA Isohexadecanoyl-CoA | cytoplasm | 2.3.1.180 | ERR2221168.contigs.RAST.CDS.2944 | -
IHPDCOATA: 15-methyl-hexa-decanoyl-ACP[acyl-carrier-protein] transferase | 15-methyl-hexa-decanoyl-ACP + CoA <-> acyl carrier protein + fa11coa, Iso-C17:0 CoA Isoheptadecanoyl-CoA | cytoplasm | 2.3.1.180 | ERR2221168.contigs.RAST.CDS.2944 | -
IPDCOATA: 13-methyl-tetra-decanoyl-ACP[acyl-carrier-protein] transferase | 13-methyl-tetra-decanoyl-ACP + CoA <-> acyl carrier protein + fa3coa,Iso-C15:0 CoA Isopentadecanoyl-CoA | cytoplasm | 2.3.1.180 | ERR2221168.contigs.RAST.CDS.2944 | -
ITDCOATA: 12-methyl-tridecanoyl-ACP[acyl-carrier-protein] transferase | 12-methyl-tridecanoyl-ACP + CoA <-> acyl carrier protein + fa1coa,Iso-C14:0 CoA Isotetradecanoyl-CoA | cytoplasm | 2.3.1.180 | ERR2221168.contigs.RAST.CDS.2944 | -
IVCOATA: 3-methylbutanoyl-CoA[acyl-carrier-protein] transferase | acyl carrier protein + Isovaleryl-CoA <-> 3-methylbutanoyl-ACP,isovaleryl-ACP + CoA | cytoplasm | 2.3.1.180 | ERR2221168.contigs.RAST.CDS.2944 | -
PMTCOATA: hexadecanoyl-ACP[acyl-carrier-protein] transferase | CoA + Palmitoyl-ACP (n-C16:0ACP) <-> acyl carrier protein + Palmitoyl-CoA (n-C16:0CoA) | cytoplasm | 2.3.1.180 | ERR2221168.contigs.RAST.CDS.2944 | -
STCOATA: stearyl-ACP[acyl-carrier-protein] transferase | CoA + Octadecanoyl-ACP (n-C18:0ACP) <-> acyl carrier protein + Stearoyl-CoA (n-C18:0CoA) | cytoplasm | 2.3.1.180 | ERR2221168.contigs.RAST.CDS.2944 | -
TDCOATA: tetradecanoyl-ACP[acyl-carrier-protein] transferase | CoA + Myristoyl-ACP (n-C14:0ACP) <-> acyl carrier protein + Tetradecanoyl-CoA (n-C14:0CoA) | cytoplasm | 2.3.1.180 | ERR2221168.contigs.RAST.CDS.2944 | -
ACOAAGPAT140: myristoyl-1-acylglycerol-3-phosphate O-acyltransferase | 1-tetradecanoyl-sn-glycerol 3-phosphate + Tetradecanoyl-CoA (n-C14:0CoA) -> CoA + 1,2-ditetradecanoyl-sn-glycerol 3-phosphate | cytoplasm | 2.3.1.51 | ERR2221168.contigs.RAST.CDS.3094 | -
DASYN140: CDP-diacylglycerol synthetase (n-C14:0) | CTP + H+ + 1,2-ditetradecanoyl-sn-glycerol 3-phosphate -> CDP-1,2-ditetradecanoylglycerol + Diphosphate | cytoplasm | 2.7.7.41 | ERR2221168.contigs.RAST.CDS.476 | -
PSSA140: Phosphatidylserine syntase (n-C14:0) | CDP-1,2-ditetradecanoylglycerol + L-serine -> CMP + H+ + phosphatidylserine (ditetradecanoyl, n-C14:0) | cytoplasm | 2.7.8.8 | ERR2221168.contigs.RAST.CDS.1566 | -
PSD140: Phosphatidylserine decarboxylase (n-C14:0) | H+ + phosphatidylserine (ditetradecanoyl, n-C14:0) -> CO2 + phosphatidylethanolamine (ditetradecanoyl, n-C14:0) | cytoplasm | 4.1.1.65 | ERR2221168.contigs.RAST.CDS.1567 | -
ACOAAGPAT180: stearoyl-1-acylglycerol-3-phosphate O-acyltransferase | 1-octadecanoyl-sn-glycerol 3-phosphate + Stearoyl-CoA (n-C18:0CoA) -> CoA + 1,2-dioctadecanoyl-sn-glycerol 3-phosphate | cytoplasm | 2.3.1.51 | ERR2221168.contigs.RAST.CDS.3094 | -
DASYN180: CDP-diacylglycerol synthetase (n-C18:0) | CTP + H+ + 1,2-dioctadecanoyl-sn-glycerol 3-phosphate -> CDP-1,2-dioctadecanoylglycerol + Diphosphate | cytoplasm | 2.7.7.41 | ERR2221168.contigs.RAST.CDS.476 | -
PGSA180: Phosphatidylglycerol synthase (n-C18:0) | CDP-1,2-dioctadecanoylglycerol + Glycerol 3-phosphate -> CMP + H+ + Phosphatidylglycerophosphate (dioctadecanoyl, n-C18:0) | cytoplasm | 2.7.8.5 | - | -
PGPP180: phosphatidylglycerol phosphate phosphatase (n-C18:0) | H2O + Phosphatidylglycerophosphate (dioctadecanoyl, n-C18:0) -> Phosphatidylglycerol (dioctadecanoyl, n-C18:0) + phosphate | cytoplasm | 3.1.3.27 | - | -
CLPNS180: stearoyl-cardiolipin synthase | 2 Phosphatidylglycerol (dioctadecanoyl, n-C18:0) <-> cardiolipin (tetraoctadecanoyl, n-C18:0) + Glycerol | cytoplasm | 2.7.8.- | ERR2221168.contigs.RAST.CDS.2547 | -
CLPNS140: myristoyl-cardiolipin synthase | 2 Phosphatidylglycerol (ditetradecanoyl, n-C14:0) <-> cardiolipin (tetratetradecanoyl, n-C14:0) + Glycerol | cytoplasm | 2.7.8.- | ERR2221168.contigs.RAST.CDS.2547 | -
CLPNS160: palmitoyl-cardiolipin synthase | 2 Phosphatidylglycerol (dihexadecanoyl, n-C16:0) <-> cardiolipin (tetrahexadecanoyl, n-C16:0) + Glycerol | cytoplasm | 2.7.8.- | ERR2221168.contigs.RAST.CDS.2547 | -
CLPNSAI15: anteisopentadecanoyl-cardiolipin synthase | 2 Phosphatidylglycerol (12-methyl-tetradecanoyl, anteiso-C15) <-> cardiolipin (12-methyl-tetradecanoyl, anteiso-C15) + Glycerol | cytoplasm | 2.7.8.- | ERR2221168.contigs.RAST.CDS.2547 | -
CLPNSAI17: anteisoheptadecanoyl-cardiolipin synthase | 2 Phosphatidylglycerol (14-methyl-hexadecanoyl, anteiso-C17) <-> cardiolipin (14-methyl-hexadecanoyl, anteiso-C17) + Glycerol | cytoplasm | 2.7.8.- | ERR2221168.contigs.RAST.CDS.2547 | -
CLPNSI14: isotetradecanoyl-cardiolipin synthase | 2 Phosphatidylglycerol (12-methyltridecanoyl, iso-C14) <-> cardiolipin (12-methyl-tridecanoyl, iso-C14) + Glycerol | cytoplasm | 2.7.8.- | ERR2221168.contigs.RAST.CDS.2547 | -
CLPNSI15: isopentadecanoyl-cardiolipin synthase | 2 Phosphatidylglycerol (13-methyltetradecanoyl, iso-C15) <-> cardiolipin (13-methyl-tetradecanoyl, iso-C15) + Glycerol | cytoplasm | 2.7.8.- | ERR2221168.contigs.RAST.CDS.2547 | -
CLPNSI16: isohexadecanoyl-cardiolipin synthase | 2 Phosphatidylglycerol (14-methylpentadecanoyl, iso-C16) <-> cardiolipin (14-methyl-pentadecanoyl, iso-C16) + Glycerol | cytoplasm | 2.7.8.- | ERR2221168.contigs.RAST.CDS.2547 | -
CLPNSI17: isoheptadecanoyl-cardiolipin synthase | 2 Phosphatidylglycerol (15-methyl-hexadecanoyl, iso-C17) <-> cardiolipin (15-methyl-hexadecanoyl, iso-C17) + Glycerol | cytoplasm | 2.7.8.- | ERR2221168.contigs.RAST.CDS.2547 | -
GLYK: Glycerol Kinase | ATP + Glycerol -> ADP + Glycerol 3-phosphate + H+ | cytoplasm | 2.7.1.30 | ERR2221168.contigs.RAST.CDS.344 | -
G3PAT180: glycerol-3-phosphate acyltransferase (C18:0) | Glycerol 3-phosphate + Octadecanoyl-ACP (n-C18:0ACP) -> 1-octadecanoyl-sn-glycerol 3-phosphate + acyl carrier protein | cytoplasm | 2.3.1.15 | - | -
AGPAT180: 1-octadecanoyl-sn-glycerol 3-phosphate O-acyltransferase (n-C18:0) | 1-octadecanoyl-sn-glycerol 3-phosphate + Octadecanoyl-ACP (n-C18:0ACP) -> acyl carrier protein + 1,2-dioctadecanoyl-sn-glycerol 3-phosphate | cytoplasm | 2.3.1.51 | ERR2221168.contigs.RAST.CDS.3094 | -
LPLIPAL1A180: Lysophospholipase L1 (2-acylglycerophosphotidate, n-C18:0) | 1-octadecanoyl-sn-glycerol 3-phosphate + H2O -> Glycerol 3-phosphate + H+ + octadecanoate (n-C18:0) | cytoplasm | 3.1.1.5 | ERR2221168.contigs.RAST.CDS.3096 | -
G3PATAI17: anteisoheptadecanoyl-glycerol-3-phosphate O-acyltransferase | fa12coa,Anteiso-C17:0 CoA Anteisoheptadecanoyl-CoA + Glycerol 3-phosphate -> 1-anteisoheptadecanoyl-sn-glycerol 3-phosphate (14-methyl-hexadecanoyl, anteiso-C17) + CoA | cytoplasm | 2.3.1.15 | - | -
ACOAAGPATAI17: anteisoheptadecanoyl-1-acylglycerol-3-phosphate O-acyltransferase | 1-anteisoheptadecanoyl-sn-glycerol 3-phosphate (14-methyl-hexadecanoyl, anteiso-C17) + fa12coa,Anteiso-C17:0 CoA Anteisoheptadecanoyl-CoA -> CoA + 1,2-dianteisoheptadecanoyl-sn-glycerol 3-phosphate (14-methyl-hexadecanoyl, anteiso-C17) | cytoplasm | 2.3.1.51 | ERR2221168.contigs.RAST.CDS.3094 | -
DASYNAI17: anteisoheptadecanoyl-phosphatidate cytidylyltransferase | CTP + H+ + 1,2-dianteisoheptadecanoyl-sn-glycerol 3-phosphate (14-methyl-hexadecanoyl, anteiso-C17) -> CDP-1,2-dianteisoheptadecanoylglycerol (14-methyl-hexadecanoyl, anteiso-C17) + Diphosphate | cytoplasm | 2.7.7.41 | ERR2221168.contigs.RAST.CDS.476 | -
PGSAAI17: anteisoheptadecanoyl-CDPdiacylglycerolsn-glycerol-3-phosphate 3-phosphatidyltransferase | CDP-1,2-dianteisoheptadecanoylglycerol (14-methyl-hexadecanoyl, anteiso-C17) + Glycerol 3-phosphate -> CMP + H+ + Phosphatidylglycerophosphate (14-methyl-hexadecanoyl, anteiso-C17) | cytoplasm | 2.7.8.5 | - | -
PGPPAI17: anteisoheptadecanoyl-Phosphatidylglycerophosphate phosphohydrolase | H2O + Phosphatidylglycerophosphate (14-methyl-hexadecanoyl, anteiso-C17) -> Phosphatidylglycerol (14-methyl-hexadecanoyl, anteiso-C17) + phosphate | cytoplasm | 3.1.3.27 | - | -
PSSAAI17: anteisoheptadecanoyl-CDPdiacylglycerol-serine O-phosphatidyltransferase | CDP-1,2-dianteisoheptadecanoylglycerol (14-methyl-hexadecanoyl, anteiso-C17) + L-serine -> CMP + H+ + Phosphatidylserine (14-methyl-hexadecanoyl, anteiso-C17) | cytoplasm | 2.7.8.8 | ERR2221168.contigs.RAST.CDS.1566 | -
PSDAI17: anteisoheptadecanoyl-phosphatidylserine decarboxylase | H+ + Phosphatidylserine (14-methyl-hexadecanoyl, anteiso-C17) -> CO2 + Phosphatidylethanolamine (14-methyl-hexadecanoyl, anteiso-C17) | cytoplasm | 4.1.1.65 | ERR2221168.contigs.RAST.CDS.1567 | -
G3PATI17: isoheptadecanoyl-glycerol-3-phosphate O-acyltransferase | Glycerol 3-phosphate + fa11coa, Iso-C17:0 CoA Isoheptadecanoyl-CoA -> 1-isoheptadecanoyl-sn-glycerol 3-phosphate (15-methyl-hexadecanoyl, iso-C17) + CoA | cytoplasm | 2.3.1.15 | - | -
ACOAAGPATI17: isoheptadecanoyl-1-acylglycerol-3-phosphate O-acyltransferase | 1-isoheptadecanoyl-sn-glycerol 3-phosphate (15-methyl-hexadecanoyl, iso-C17) + fa11coa, Iso-C17:0 CoA Isoheptadecanoyl-CoA -> CoA + 1,2-diisoheptadecanoyl-sn-glycerol 3-phosphate (15-methyl-hexadecanoyl, iso-C17) | cytoplasm | 2.3.1.51 | ERR2221168.contigs.RAST.CDS.3094 | -
DASYNI17: isoheptadecanoyl-phosphatidate cytidylyltransferase | CTP + H+ + 1,2-diisoheptadecanoyl-sn-glycerol 3-phosphate (15-methyl-hexadecanoyl, iso-C17) -> CDP-1,2-diisoheptadecanoylglycerol (15-methyl-hexadecanoyl, iso-C17) + Diphosphate | cytoplasm | 2.7.7.41 | ERR2221168.contigs.RAST.CDS.476 | -
PGSAI17: isoheptadecanoyl-CDPdiacylglycerolsn-glycerol-3-phosphate 3-phosphatidyltransferase | CDP-1,2-diisoheptadecanoylglycerol (15-methyl-hexadecanoyl, iso-C17) + Glycerol 3-phosphate -> CMP + H+ + Phosphatidylglycerophosphate (15-methyl-hexadecanoyl, iso-C17) | cytoplasm | 2.7.8.5 | - | -
PGPPI17: isoheptadecanoyl-Phosphatidylglycerophosphate phosphohydrolase | H2O + Phosphatidylglycerophosphate (15-methyl-hexadecanoyl, iso-C17) -> Phosphatidylglycerol (15-methyl-hexadecanoyl, iso-C17) + phosphate | cytoplasm | 3.1.3.27 | - | -
PSSAI17: isoheptadecanoyl-CDPdiacylglycerol-serine O-phosphatidyltransferase | CDP-1,2-diisoheptadecanoylglycerol (15-methyl-hexadecanoyl, iso-C17) + L-serine -> CMP + H+ + Phosphatidylserine (15-methyl-hexadecanoyl, iso-C17) | cytoplasm | 2.7.8.8 | ERR2221168.contigs.RAST.CDS.1566 | -
PSDI17: isoheptadecanoyl-phosphatidylserine decarboxylase | H+ + Phosphatidylserine (15-methyl-hexadecanoyl, iso-C17) -> CO2 + Phosphatidylethanolamine (15-methyl-hexadecanoyl, iso-C17) | cytoplasm | 4.1.1.65 | ERR2221168.contigs.RAST.CDS.1567 | -
G3PCT: glycerol-3-phosphate cytidylyltransferase | CTP + Glycerol 3-phosphate + H+ -> CDPglycerol + Diphosphate | cytoplasm | 2.7.7.39 | ERR2221168.contigs.RAST.CDS.745 or ERR2221168.contigs.RAST.CDS.1748 | -
G3PD1: Glycerol-3-Phosphate Dehydrogenase (NAD) | Glycerol 3-phosphate + NAD+ <-> Dihydroxyacetone phosphate + H+ + NADH | cytoplasm | 1.1.1.94 | ERR2221168.contigs.RAST.CDS.795 | -
ALKP: Alkaline Phosphatase | Dihydroxyacetone phosphate + H2O -> glycerone + phosphate | cytoplasm | 3.1.3.1 | ERR2221168.contigs.RAST.CDS.2596 or ERR2221168.contigs.RAST.CDS.1408 or ERR2221168.contigs.RAST.CDS.4263 or ERR2221168.contigs.RAST.CDS.2598 | -
DHAK: dihydroxyacetone kinase | ATP + glycerone -> ADP + Dihydroxyacetone phosphate + H+ | cytoplasm | 2.7.1.29 | ERR2221168.contigs.RAST.CDS.1535 or ERR2221168.contigs.RAST.CDS.1536 | -
G3PD2: glycerol-3-phosphate dehydrogenase (NADP) | Glycerol 3-phosphate + NADP+ -> Dihydroxyacetone phosphate + H+ + NADPH | cytoplasm | 1.1.1.94 | ERR2221168.contigs.RAST.CDS.795 | -
PSSA180: Phosphatidylserine syntase (n-C18:0) | CDP-1,2-dioctadecanoylglycerol + L-serine -> CMP + H+ + phosphatidylserine (dioctadecanoyl, n-C18:0) | cytoplasm | 2.7.8.8 | ERR2221168.contigs.RAST.CDS.1566 | -
PSD180: Phosphatidylserine decarboxylase (n-C18:0) | H+ + phosphatidylserine (dioctadecanoyl, n-C18:0) -> CO2 + phosphatidylethanolamine (dioctadecanoyl, n-C18:0) | cytoplasm | 4.1.1.65 | ERR2221168.contigs.RAST.CDS.1567 | -
ACOAAGPAT160: palmitoyl-1-acylglycerol-3-phosphate O-acyltransferase | 1-hexadecanoyl-sn-glycerol 3-phosphate + Palmitoyl-CoA (n-C16:0CoA) -> CoA + 1,2-dihexadecanoyl-sn-glycerol 3-phosphate | cytoplasm | 2.3.1.51 | ERR2221168.contigs.RAST.CDS.3094 | -
DASYN160: CDP-diacylglycerol synthetase (n-C16:0) | CTP + H+ + 1,2-dihexadecanoyl-sn-glycerol 3-phosphate -> CDP-1,2-dihexadecanoylglycerol + Diphosphate | cytoplasm | 2.7.7.41 | ERR2221168.contigs.RAST.CDS.476 | -
PSSA160: Phosphatidylserine syntase (n-C16:0) | CDP-1,2-dihexadecanoylglycerol + L-serine -> CMP + H+ + phosphatidylserine (dihexadecanoyl, n-C16:0) | cytoplasm | 2.7.8.8 | ERR2221168.contigs.RAST.CDS.1566 | -
PSD160: Phosphatidylserine decarboxylase (n-C16:0) | H+ + phosphatidylserine (dihexadecanoyl, n-C16:0) -> CO2 + phosphatidylethanolamine (dihexadecanoyl, n-C16:0) | cytoplasm | 4.1.1.65 | ERR2221168.contigs.RAST.CDS.1567 | -
ACOAAGPATI14: isotetradecanoyl-1-acylglycerol-3-phosphate O-acyltransferase | 1-isotetradecanoyl-sn-glycerol 3-phosphate (12-methyl-tridecanoyl, iso-C14) + fa1coa,Iso-C14:0 CoA Isotetradecanoyl-CoA -> CoA + H+ + 1,2-diisotetradecanoyl-sn-glycerol 3-phosphate (12-methyl-tridecanoyl, iso-C14) | cytoplasm | 2.3.1.51 | ERR2221168.contigs.RAST.CDS.3094 | -
DASYNI14: isotetradecanoyl-phosphatidate cytidylyltransferase | CTP + H+ + 1,2-diisotetradecanoyl-sn-glycerol 3-phosphate (12-methyl-tridecanoyl, iso-C14) -> CDP-1,2-diisotetradecanoylglycerol (12-methyl-tridecanoyl, iso-C14) + Diphosphate | cytoplasm | 2.7.7.41 | ERR2221168.contigs.RAST.CDS.476 | -
PSSAI14: isotetradecanoyl-CDPdiacylglycerol-serine O-phosphatidyltransferase | CDP-1,2-diisotetradecanoylglycerol (12-methyl-tridecanoyl, iso-C14) + L-serine -> CMP + H+ + Phosphatidylserine (12-methyl-tridecanoyl, iso-C14) | cytoplasm | 2.7.8.8 | ERR2221168.contigs.RAST.CDS.1566 | -
PSDI14: isotetradecanoyl-phosphatidylserine decarboxylase | H+ + Phosphatidylserine (12-methyl-tridecanoyl, iso-C14) -> CO2 + Phosphatidylethanolamine (12-methyl-tridecanoyl, iso-C14) | cytoplasm | 4.1.1.65 | ERR2221168.contigs.RAST.CDS.1567 | -
ACOAAGPATI15: isopentadecanoyl-1-acylglycerol-3-phosphate O-acyltransferase | 1-isopentadecanoyl-sn-glycerol 3-phosphate (13-methyl-tetradecanoyl, iso-C15) + fa3coa,Iso-C15:0 CoA Isopentadecanoyl-CoA -> CoA + H+ + 1,2-diisopentadecanoyl-sn-glycerol 3-phosphate (13-methyl-tetradecanoyl, iso-C15) | cytoplasm | 2.3.1.51 | ERR2221168.contigs.RAST.CDS.3094 | -
DASYNI15: isopentadecanoyl-phosphatidate cytidylyltransferase | CTP + H+ + 1,2-diisopentadecanoyl-sn-glycerol 3-phosphate (13-methyl-tetradecanoyl, iso-C15) -> CDP-1,2-diisopentadecanoylglycerol (13-methyl-tetradecanoyl, iso-C15) + Diphosphate | cytoplasm | 2.7.7.41 | ERR2221168.contigs.RAST.CDS.476 | -
PSSAI15: isopentadecanoyl-CDPdiacylglycerol-serine O-phosphatidyltransferase | CDP-1,2-diisopentadecanoylglycerol (13-methyl-tetradecanoyl, iso-C15) + L-serine -> CMP + H+ + Phosphatidylserine (13-methyl-tetradecanoyl, iso-C15) | cytoplasm | 2.7.8.8 | ERR2221168.contigs.RAST.CDS.1566 | -
PSDI15: isopentadecanoyl-phosphatidylserine decarboxylase | H+ + Phosphatidylserine (13-methyl-tetradecanoyl, iso-C15) -> CO2 + Phosphatidylethanolamine (13-methyl-tetradecanoyl, iso-C15) | cytoplasm | 4.1.1.65 | ERR2221168.contigs.RAST.CDS.1567 | -
ACOAAGPATI16: isohexadecanoyl-1-acylglycerol-3-phosphate O-acyltransferase | 1-isohexadecanoyl-sn-glycerol 3-phosphate (14-methyl-pentadecanoyl, iso-C16) + fa6coa,Iso-C16:0 CoA Isohexadecanoyl-CoA -> CoA + H+ + 1,2-diisohexadecanoyl-sn-glycerol 3-phosphate (14-methyl-pentadecanoyl, iso-C16) | cytoplasm | 2.3.1.51 | ERR2221168.contigs.RAST.CDS.3094 | -
DASYNI16: isohexadecanoyl-phosphatidate cytidylyltransferase | CTP + H+ + 1,2-diisohexadecanoyl-sn-glycerol 3-phosphate (14-methyl-pentadecanoyl, iso-C16) -> CDP-1,2-diisohexadecanoylglycerol (14-methyl-pentadecanoyl, iso-C16) + Diphosphate | cytoplasm | 2.7.7.41 | ERR2221168.contigs.RAST.CDS.476 | -
PSSAI16: isohexadecanoyl-CDPdiacylglycerol-serine O-phosphatidyltransferase | CDP-1,2-diisohexadecanoylglycerol (14-methyl-pentadecanoyl, iso-C16) + L-serine -> CMP + H+ + Phosphatidylserine (14-methyl-pentadecanoyl, iso-C16) | cytoplasm | 2.7.8.8 | ERR2221168.contigs.RAST.CDS.1566 | -
PSDI16: isohexadecanoyl-phosphatidylserine decarboxylase | H+ + Phosphatidylserine (14-methyl-pentadecanoyl, iso-C16) -> CO2 + Phosphatidylethanolamine (14-methyl-pentadecanoyl, iso-C16) | cytoplasm | 4.1.1.65 | ERR2221168.contigs.RAST.CDS.1567 | -
ACOAAGPATAI15: anteisopentadecanoyl-1-acylglycerol-3-phosphate O-acyltransferase | 1-anteisopentadecanoyl-sn-glycerol 3-phosphate (12-methyl-tetradecanoyl, anteiso-C15) + fa4coa,Anteiso-C15:0 CoA Anteisopentadecanoyl-CoA -> CoA + H+ + 1,2-dianteisopentadecanoyl-sn-glycerol 3-phosphate (12-methyl-tetradecanoyl, anteiso-C15) | cytoplasm | 2.3.1.51 | ERR2221168.contigs.RAST.CDS.3094 | -
DASYNAI15: anteisopentadecanoyl-phosphatidate cytidylyltransferase | CTP + H+ + 1,2-dianteisopentadecanoyl-sn-glycerol 3-phosphate (12-methyl-tetradecanoyl, anteiso-C15) -> CDP-1,2-dianteisopentadecanoylglycerol (12-methyl-tetradecanoyl, anteiso-C15) + Diphosphate | cytoplasm | 2.7.7.41 | ERR2221168.contigs.RAST.CDS.476 | -
PSSAAI15: anteisopentadecanoyl-CDPdiacylglycerol-serine O-phosphatidyltransferase | CDP-1,2-dianteisopentadecanoylglycerol (12-methyl-tetradecanoyl, anteiso-C15) + L-serine -> CMP + H+ + Phosphatidylserine (12-methyl-tetradecanoyl, anteiso-C15) | cytoplasm | 2.7.8.8 | ERR2221168.contigs.RAST.CDS.1566 | -
PSDAI15: anteisopentadecanoyl-phosphatidylserine decarboxylase | H+ + Phosphatidylserine (12-methyl-tetradecanoyl, anteiso-C15) -> CO2 + Phosphatidylethanolamine (12-methyl-tetradecanoyl, anteiso-C15) | cytoplasm | 4.1.1.65 | ERR2221168.contigs.RAST.CDS.1567 | -
DASYN120: CDP-diacylglycerol synthetase (n-C12:0) | CTP + H+ + 1,2-didodecanoyl-sn-glycerol 3-phosphate -> CDP-1,2-didodecanoylglycerol + Diphosphate | cytoplasm | 2.7.7.41 | ERR2221168.contigs.RAST.CDS.476 | -
PSSA120: Phosphatidylserine syntase (n-C12:0) | CDP-1,2-didodecanoylglycerol + L-serine -> CMP + H+ + phosphatidylserine (didodecanoyl, n-C12:0) | cytoplasm | 2.7.8.8 | ERR2221168.contigs.RAST.CDS.1566 | -
PSD120: Phosphatidylserine decarboxylase (n-C12:0) | H+ + phosphatidylserine (didodecanoyl, n-C12:0) -> CO2 + phosphatidylethanolamine (didodecanoyl, n-C12:0) | cytoplasm | 4.1.1.65 | ERR2221168.contigs.RAST.CDS.1567 | -
AGPAT140: 1-tetradecanoyl-sn-glycerol 3-phosphate O-acyltransferase (n-C14:0) | 1-tetradecanoyl-sn-glycerol 3-phosphate + Myristoyl-ACP (n-C14:0ACP) -> acyl carrier protein + 1,2-ditetradecanoyl-sn-glycerol 3-phosphate | cytoplasm | 2.3.1.51 | ERR2221168.contigs.RAST.CDS.3094 | -
AGPAT141: 1-tetradec-7-enoyl-sn-glycerol 3-phosphate O-acyltransferase (n-C14:1) | 1-tetradec-7-enoyl-sn-glycerol 3-phosphate + cis-tetradec-7-enoyl-[acyl-carrier protein] (n-C14:1) -> acyl carrier protein + 1,2-ditetradec-7-enoyl-sn-glycerol 3-phosphate | cytoplasm | 2.3.1.51 | ERR2221168.contigs.RAST.CDS.3094 | -
DASYN141: CDP-diacylglycerol synthetase (n-C14:1) | CTP + H+ + 1,2-ditetradec-7-enoyl-sn-glycerol 3-phosphate -> CDP-1,2-ditetradec-7-enoylglycerol + Diphosphate | cytoplasm | 2.7.7.41 | ERR2221168.contigs.RAST.CDS.476 | -
PSSA141: Phosphatidylserine syntase (n-C14:1) | CDP-1,2-ditetradec-7-enoylglycerol + L-serine -> CMP + H+ + phosphatidylserine (ditetradec-7-enoyl, n-C14:1) | cytoplasm | 2.7.8.8 | ERR2221168.contigs.RAST.CDS.1566 | -
PSD141: Phosphatidylserine decarboxylase (n-C14:1) | H+ + phosphatidylserine (ditetradec-7-enoyl, n-C14:1) -> CO2 + phosphatidylethanolamine (ditetradec-7-enoyl, n-C14:1) | cytoplasm | 4.1.1.65 | ERR2221168.contigs.RAST.CDS.1567 | -
AGPAT160: 1-hexadecanoyl-sn-glycerol 3-phosphate O-acyltransferase (n-C16:0) | 1-hexadecanoyl-sn-glycerol 3-phosphate + Palmitoyl-ACP (n-C16:0ACP) -> acyl carrier protein + 1,2-dihexadecanoyl-sn-glycerol 3-phosphate | cytoplasm | 2.3.1.51 | ERR2221168.contigs.RAST.CDS.3094 | -
AGPAT161: 1-hexadec-7-enoyl-sn-glycerol 3-phosphate O-acyltransferase (n-C16:1) | 1-hexadec-9-enoyl-sn-glycerol 3-phosphate + cis-hexadec-9-enoyl-[acyl-carrier protein] (n-C16:1) -> acyl carrier protein + 1,2-dihexadec-9-enoyl-sn-glycerol 3-phosphate | cytoplasm | 2.3.1.51 | ERR2221168.contigs.RAST.CDS.3094 | -
DASYN161: CDP-diacylglycerol synthetase (n-C16:1) | CTP + H+ + 1,2-dihexadec-9-enoyl-sn-glycerol 3-phosphate -> CDP-1,2-dihexadec-9-enoylglycerol + Diphosphate | cytoplasm | 2.7.7.41 | ERR2221168.contigs.RAST.CDS.476 | -
PSSA161: Phosphatidylserine syntase (n-C16:1) | CDP-1,2-dihexadec-9-enoylglycerol + L-serine -> CMP + H+ + phosphatidylserine (dihexadec-9-enoyl, n-C16:1) | cytoplasm | 2.7.8.8 | ERR2221168.contigs.RAST.CDS.1566 | -
PSD161: Phosphatidylserine decarboxylase (n-C16:1) | H+ + phosphatidylserine (dihexadec-9-enoyl, n-C16:1) -> CO2 + phosphatidylethanolamine (dihexadec-9enoyl, n-C16:1) | cytoplasm | 4.1.1.65 | ERR2221168.contigs.RAST.CDS.1567 | -
AGPAT181: 1-octadec-7-enoyl-sn-glycerol 3-phosphate O-acyltransferase (n-C18:1) | 1-octadec-11-enoyl-sn-glycerol 3-phosphate + cis-octadec-11-enoyl-[acyl-carrier protein] (n-C18:1) -> acyl carrier protein + 1,2-dioctadec-11-enoyl-sn-glycerol 3-phosphate | cytoplasm | 2.3.1.51 | ERR2221168.contigs.RAST.CDS.3094 | -
DASYN181: CDP-diacylglycerol synthetase (n-C18:1) | CTP + H+ + 1,2-dioctadec-11-enoyl-sn-glycerol 3-phosphate -> CDP-1,2-dioctadec-11-enoylglycerol + Diphosphate | cytoplasm | 2.7.7.41 | ERR2221168.contigs.RAST.CDS.476 | -
PSSA181: Phosphatidylserine syntase (n-C18:1) | CDP-1,2-dioctadec-11-enoylglycerol + L-serine -> CMP + H+ + phosphatidylserine (dioctadec-11-enoyl, n-C18:1) | cytoplasm | 2.7.8.8 | ERR2221168.contigs.RAST.CDS.1566 | -
PSD181: Phosphatidylserine decarboxylase (n-C18:1) | H+ + phosphatidylserine (dioctadec-11-enoyl, n-C18:1) -> CO2 + phosphatidylethanolamine (dioctadec-11-enoyl, n-C18:1) | cytoplasm | 4.1.1.65 | ERR2221168.contigs.RAST.CDS.1567 | -
DAGK120: diacylglycerol kinase (n-C12:0) | 1,2-Diacyl-sn-glycerol (didodecanoyl, n-C12:0) + ATP -> ADP + H+ + 1,2-didodecanoyl-sn-glycerol 3-phosphate | cytoplasm | 2.7.1.107 | ERR2221168.contigs.RAST.CDS.1977 | -
DAGK140: diacylglycerol kinase (n-C14:0) | 1,2-Diacyl-sn-glycerol (ditetradecanoyl, n-C14:0) + ATP -> ADP + H+ + 1,2-ditetradecanoyl-sn-glycerol 3-phosphate | cytoplasm | 2.7.1.107 | ERR2221168.contigs.RAST.CDS.1977 | -
DAGK141: diacylglycerol kinase (n-C14:1) | 1,2-Diacyl-sn-glycerol (ditetradec-7-enoyl, n-C14:1) + ATP -> ADP + H+ + 1,2-ditetradec-7-enoyl-sn-glycerol 3-phosphate | cytoplasm | 2.7.1.107 | ERR2221168.contigs.RAST.CDS.1977 | -
DAGK160: diacylglycerol kinase (n-C16:0) | 1,2-Diacyl-sn-glycerol (dihexadecanoyl, n-C16:0) + ATP -> ADP + H+ + 1,2-dihexadecanoyl-sn-glycerol 3-phosphate | cytoplasm | 2.7.1.107 | ERR2221168.contigs.RAST.CDS.1977 | -
DAGK161: diacylglycerol kinase (n-C16:1) | 1,2-Diacyl-sn-glycerol (dihexadec-9-enoyl, n-C16:1) + ATP -> ADP + H+ + 1,2-dihexadec-9-enoyl-sn-glycerol 3-phosphate | cytoplasm | 2.7.1.107 | ERR2221168.contigs.RAST.CDS.1977 | -
DAGK180: diacylglycerol kinase (n-C18:0) | 1,2-Diacyl-sn-glycerol (dioctadecanoyl, n-C18:0) + ATP -> ADP + H+ + 1,2-dioctadecanoyl-sn-glycerol 3-phosphate | cytoplasm | 2.7.1.107 | ERR2221168.contigs.RAST.CDS.1977 | -
DAGK181: diacylglycerol kinase (n-C18:1) | 1,2-Diacyl-sn-glycerol (dioctadec-11-enoyl, n-C18:1) + ATP -> ADP + H+ + 1,2-dioctadec-11-enoyl-sn-glycerol 3-phosphate | cytoplasm | 2.7.1.107 | ERR2221168.contigs.RAST.CDS.1977 | -
GPDDA1: Glycerophosphodiester Phosphodiesterase (Glycerophosphocholine) | sn-Glycero-3-phosphocholine + H2O -> Choline + Glycerol 3-phosphate + H+ | cytoplasm | 3.1.4.2, 3.1.4.46 | ERR2221168.contigs.RAST.CDS.268 or ERR2221168.contigs.RAST.CDS.4511 | -
IAHDGK: anteisoheptadecanoyl-Diacylglycerol kinase | 1,2-Dianteisoheptadecanoyl-sn-glycerol + ATP -> ADP + H+ + 1,2-dianteisoheptadecanoyl-sn-glycerol 3-phosphate (14-methyl-hexadecanoyl, anteiso-C17) | cytoplasm | 2.7.1.107 | ERR2221168.contigs.RAST.CDS.1977 | -
IAPDGK: anteisopentadecanoyl-Diacylglycerol kinase | 1,2-Dianteisopentadecanoyl-sn-glycerol + ATP -> ADP + H+ + 1,2-dianteisopentadecanoyl-sn-glycerol 3-phosphate (12-methyl-tetradecanoyl, anteiso-C15) | cytoplasm | 2.7.1.107 | ERR2221168.contigs.RAST.CDS.1977 | -
IHDGK: isoheptadecanoyl-Diacylglycerol kinase | 1,2-Diisoheptadecanoyl-sn-glycerol + ATP -> ADP + H+ + 1,2-diisoheptadecanoyl-sn-glycerol 3-phosphate (15-methyl-hexadecanoyl, iso-C17) | cytoplasm | 2.7.1.107 | ERR2221168.contigs.RAST.CDS.1977 | -
IHXDGK: isohexadecanoyl-Diacylglycerol kinase | 1,2-Diisohexadecanoyl-sn-glycerol + ATP -> ADP + H+ + 1,2-diisohexadecanoyl-sn-glycerol 3-phosphate (14-methyl-pentadecanoyl, iso-C16) | cytoplasm | 2.7.1.107 | ERR2221168.contigs.RAST.CDS.1977 | -
IPDGK: isopentadecanoyl-Diacylglycerol kinase | 1,2-Diisopentadecanoyl-sn-glycerol + ATP -> ADP + H+ + 1,2-diisopentadecanoyl-sn-glycerol 3-phosphate (13-methyl-tetradecanoyl, iso-C15) | cytoplasm | 2.7.1.107 | ERR2221168.contigs.RAST.CDS.1977 | -
ITDGK: isotetradecanoyl-Diacylglycerol kinase | 1,2-Diisotetradecanoyl-sn-glycerol + ATP -> ADP + H+ + 1,2-diisotetradecanoyl-sn-glycerol 3-phosphate (12-methyl-tridecanoyl, iso-C14) | cytoplasm | 2.7.1.107 | ERR2221168.contigs.RAST.CDS.1977 | -
LPLIPAL1A120: Lysophospholipase L1 (2-acylglycerophosphotidate, n-C12:0) | 1-acyl-sn-glycerol 3-phosphate(2-) + H2O -> laurate + Glycerol 3-phosphate + H+ | cytoplasm | 3.1.1.5 | ERR2221168.contigs.RAST.CDS.3096 | -
LPLIPAL1A140: Lysophospholipase L1 (2-acylglycerophosphotidate, n-C14:0) | 1-tetradecanoyl-sn-glycerol 3-phosphate + H2O -> Glycerol 3-phosphate + H+ + tetradecanoate (n-C14:0) | cytoplasm | 3.1.1.5 | ERR2221168.contigs.RAST.CDS.3096 | -
LPLIPAL1A141: Lysophospholipase L1 (2-acylglycerophosphotidate, n-C14:1) | 1-tetradec-7-enoyl-sn-glycerol 3-phosphate + H2O -> Glycerol 3-phosphate + H+ + tetradecenoate (n-C14:1) | cytoplasm | 3.1.1.5 | ERR2221168.contigs.RAST.CDS.3096 | -
LPLIPAL1A160: Lysophospholipase L1 (2-acylglycerophosphotidate, n-C16:0) | 1-hexadecanoyl-sn-glycerol 3-phosphate + H2O -> Glycerol 3-phosphate + H+ + Hexadecanoate (n-C16:0) | cytoplasm | 3.1.1.5 | ERR2221168.contigs.RAST.CDS.3096 | -
LPLIPAL1A161: Lysophospholipase L1 (2-acylglycerophosphotidate, n-C16:1) | 1-hexadec-9-enoyl-sn-glycerol 3-phosphate + H2O -> Glycerol 3-phosphate + H+ + Hexadecenoate (n-C16:1) | cytoplasm | 3.1.1.5 | ERR2221168.contigs.RAST.CDS.3096 | -
LPLIPAL1A181: Lysophospholipase L1 (2-acylglycerophosphotidate, n-C18:1) | 1-octadec-11-enoyl-sn-glycerol 3-phosphate + H2O -> Glycerol 3-phosphate + H+ + octadecenoate (n-C18:1) | cytoplasm | 3.1.1.5 | ERR2221168.contigs.RAST.CDS.3096 | -
LPLIPAL1E120: Lysophospholipase L1 (2-acylglycerophosphoethanolamine, n-C12:0) | 1-Acyl-sn-glycero-3-phosphoethanolamine (n-C12:0) + H2O -> laurate + sn-Glycero-3-phosphoethanolamine + H+ | cytoplasm | 3.1.1.5 | ERR2221168.contigs.RAST.CDS.3096 | -
GPDDA2: Glycerophosphodiester phosphodiesterase (Glycerophosphoethanolamine) | sn-Glycero-3-phosphoethanolamine + H2O -> Ethanolamine + Glycerol 3-phosphate + H+ | cytoplasm | 3.1.4.46 | ERR2221168.contigs.RAST.CDS.4511 or ERR2221168.contigs.RAST.CDS.268 | -
LPLIPAL1E140: Lysophospholipase L1 (2-acylglycerophosphoethanolamine, n-C14:0) | 1-Acyl-sn-glycero-3-phosphoethanolamine (n-C14:0) + H2O -> sn-Glycero-3-phosphoethanolamine + H+ + tetradecanoate (n-C14:0) | cytoplasm | 3.1.1.5 | ERR2221168.contigs.RAST.CDS.3096 | -
LPLIPAL1E141: Lysophospholipase L1 (2-acylglycerophosphoethanolamine, n-C14:1) | 1-Acyl-sn-glycero-3-phosphoethanolamine (n-C14:1) + H2O -> sn-Glycero-3-phosphoethanolamine + H+ + tetradecenoate (n-C14:1) | cytoplasm | 3.1.1.5 | ERR2221168.contigs.RAST.CDS.3096 | -
LPLIPAL1E160: Lysophospholipase L1 (2-acylglycerophosphoethanolamine, n-C16:0) | 1-Acyl-sn-glycero-3-phosphoethanolamine (n-C16:0) + H2O -> sn-Glycero-3-phosphoethanolamine + H+ + Hexadecanoate (n-C16:0) | cytoplasm | 3.1.1.5 | ERR2221168.contigs.RAST.CDS.3096 | -
LPLIPAL1E161: Lysophospholipase L1 (2-acylglycerophosphoethanolamine, n-C16:1) | 1-Acyl-sn-glycero-3-phosphoethanolamine (n-C16:1) + H2O -> sn-Glycero-3-phosphoethanolamine + H+ + Hexadecenoate (n-C16:1) | cytoplasm | 3.1.1.5 | ERR2221168.contigs.RAST.CDS.3096 | -
LPLIPAL1E180: Lysophospholipase L1 (2-acylglycerophosphoethanolamine, n-C18:0) | 1-Acyl-sn-glycero-3-phosphoethanolamine (n-C18:0) + H2O -> sn-Glycero-3-phosphoethanolamine + H+ + octadecanoate (n-C18:0) | cytoplasm | 3.1.1.5 | ERR2221168.contigs.RAST.CDS.3096 | -
LPLIPAL1E181: Lysophospholipase L1 (2-acylglycerophosphoethanolamine, n-C18:1) | 1-Acyl-sn-glycero-3-phosphoethanolamine (n-C18:1) + H2O -> sn-Glycero-3-phosphoethanolamine + H+ + octadecenoate (n-C18:1) | cytoplasm | 3.1.1.5 | ERR2221168.contigs.RAST.CDS.3096 | -
LPLIPAL1G120: Lysophospholipase L1 (2-acylglycerophosphoglycerol, n-C12:0) | 1-Acyl-sn-glycero-3-phosphoglycerol (n-C12:0) + H2O -> laurate + Glycerophosphoglycerol + H+ | cytoplasm | 3.1.1.5 | ERR2221168.contigs.RAST.CDS.3096 | -
GPDDA4: Glycerophosphodiester phosphodiesterase (Glycerophosphoglycerol) | Glycerophosphoglycerol + H2O -> Glycerol 3-phosphate + Glycerol + H+ | cytoplasm | 3.1.4.46 | ERR2221168.contigs.RAST.CDS.4511 or ERR2221168.contigs.RAST.CDS.268 | -
LPLIPAL1G140: Lysophospholipase L1 (2-acylglycerophosphoglycerol, n-C14:0) | 1-Acyl-sn-glycero-3-phosphoglycerol (n-C14:0) + H2O -> Glycerophosphoglycerol + H+ + tetradecanoate (n-C14:0) | cytoplasm | 3.1.1.5 | ERR2221168.contigs.RAST.CDS.3096 | -
LPLIPAL1G141: Lysophospholipase L1 (2-acylglycerophosphoglycerol, n-C14:1) | 1-Acyl-sn-glycero-3-phosphoglycerol (n-C14:1) + H2O -> Glycerophosphoglycerol + H+ + tetradecenoate (n-C14:1) | cytoplasm | 3.1.1.5 | ERR2221168.contigs.RAST.CDS.3096 | -
LPLIPAL1G160: Lysophospholipase L1 (2-acylglycerophosphoglycerol, n-C16:0) | 1-Acyl-sn-glycero-3-phosphoglycerol (n-C16:0) + H2O -> Glycerophosphoglycerol + H+ + Hexadecanoate (n-C16:0) | cytoplasm | 3.1.1.5 | ERR2221168.contigs.RAST.CDS.3096 | -
LPLIPAL1G161: Lysophospholipase L1 (2-acylglycerophosphoglycerol, n-C16:1) | 1-Acyl-sn-glycero-3-phosphoglycerol (n-C16:1) + H2O -> Glycerophosphoglycerol + H+ + Hexadecenoate (n-C16:1) | cytoplasm | 3.1.1.5 | ERR2221168.contigs.RAST.CDS.3096 | -
LPLIPAL1G180: Lysophospholipase L1 (2-acylglycerophosphoglycerol, n-C18:0) | 1-Acyl-sn-glycero-3-phosphoglycerol (n-C18:0) + H2O -> Glycerophosphoglycerol + H+ + octadecanoate (n-C18:0) | cytoplasm | 3.1.1.5 | ERR2221168.contigs.RAST.CDS.3096 | -
LPLIPAL1G181: Lysophospholipase L1 (2-acylglycerophosphoglycerol, n-C18:1) | 1-Acyl-sn-glycero-3-phosphoglycerol (n-C18:1) + H2O -> Glycerophosphoglycerol + H+ + octadecenoate (n-C18:1) | cytoplasm | 3.1.1.5 | ERR2221168.contigs.RAST.CDS.3096 | -
LPLIPAL2A120: Lysophospholipase L2 (2-acylglycerophosphotidate, n-C12:0) | 2-dodecanoyl-sn-glycerol 3-phosphate + H2O -> laurate + Glycerol 3-phosphate + 2 H+ | cytoplasm | 3.1.1.5 | ERR2221168.contigs.RAST.CDS.3096 | -
LPLIPAL2A140: Lysophospholipase L2 (2-acylglycerophosphotidate, n-C14:0) | 2-tetradecanoyl-sn-glycerol 3-phosphate + H2O -> Glycerol 3-phosphate + 2 H+ + tetradecanoate (n-C14:0) | cytoplasm | 3.1.1.5 | ERR2221168.contigs.RAST.CDS.3096 | -
LPLIPAL2A141: Lysophospholipase L2 (2-acylglycerophosphotidate, n-C14:1) | 2-tetradec-7-enoyl-sn-glycerol 3-phosphate + H2O -> Glycerol 3-phosphate + 2 H+ + tetradecenoate (n-C14:1) | cytoplasm | 3.1.1.5 | ERR2221168.contigs.RAST.CDS.3096 | -
LPLIPAL2A160: Lysophospholipase L2 (2-acylglycerophosphotidate, n-C16:0) | 2-hexadecanoyl-sn-glycerol 3-phosphate + H2O -> Glycerol 3-phosphate + 2 H+ + Hexadecanoate (n-C16:0) | cytoplasm | 3.1.1.5 | ERR2221168.contigs.RAST.CDS.3096 | -
LPLIPAL2A161: Lysophospholipase L2 (2-acylglycerophosphotidate, n-C16:1) | 2-hexadec-9-enoyl-sn-glycerol 3-phosphate + H2O -> Glycerol 3-phosphate + 2 H+ + Hexadecenoate (n-C16:1) | cytoplasm | 3.1.1.5 | ERR2221168.contigs.RAST.CDS.3096 | -
LPLIPAL2A180: Lysophospholipase L2 (2-acylglycerophosphotidate, n-C18:0) | 2-octadecanoyl-sn-glycerol 3-phosphate + H2O -> Glycerol 3-phosphate + 2 H+ + octadecanoate (n-C18:0) | cytoplasm | 3.1.1.5 | ERR2221168.contigs.RAST.CDS.3096 | -
LPLIPAL2A181: Lysophospholipase L2 (2-acylglycerophosphotidate, n-C18:1) | 2-octadec-11-enoyl-sn-glycerol 3-phosphate + H2O -> Glycerol 3-phosphate + 2 H+ + octadecenoate (n-C18:1) | cytoplasm | 3.1.1.5 | ERR2221168.contigs.RAST.CDS.3096 | -
LPLIPAL2E120: Lysophospholipase L2 (2-acylglycerophosphoethanolamine, n-C12:0) | 2-Acyl-sn-glycero-3-phosphoethanolamine (n-C12:0) + H2O -> laurate + sn-Glycero-3-phosphoethanolamine + H+ | cytoplasm | 3.1.1.5 | ERR2221168.contigs.RAST.CDS.3096 | -
LPLIPAL2E140: Lysophospholipase L2 (2-acylglycerophosphoethanolamine, n-C14:0) | 2-Acyl-sn-glycero-3-phosphoethanolamine (n-C14:0) + H2O -> sn-Glycero-3-phosphoethanolamine + H+ + tetradecanoate (n-C14:0) | cytoplasm | 3.1.1.5 | ERR2221168.contigs.RAST.CDS.3096 | -
LPLIPAL2E141: Lysophospholipase L2 (2-acylglycerophosphoethanolamine, n-C14:1) | 2-Acyl-sn-glycero-3-phosphoethanolamine (n-C14:1) + H2O -> sn-Glycero-3-phosphoethanolamine + H+ + tetradecenoate (n-C14:1) | cytoplasm | 3.1.1.5 | ERR2221168.contigs.RAST.CDS.3096 | -
LPLIPAL2E160: Lysophospholipase L2 (2-acylglycerophosphoethanolamine, n-C16:0) | 2-Acyl-sn-glycero-3-phosphoethanolamine (n-C16:0) + H2O -> sn-Glycero-3-phosphoethanolamine + H+ + Hexadecanoate (n-C16:0) | cytoplasm | 3.1.1.5 | ERR2221168.contigs.RAST.CDS.3096 | -
LPLIPAL2E161: Lysophospholipase L2 (2-acylglycerophosphoethanolamine, n-C16:1) | 2-Acyl-sn-glycero-3-phosphoethanolamine (n-C16:1) + H2O -> sn-Glycero-3-phosphoethanolamine + H+ + Hexadecenoate (n-C16:1) | cytoplasm | 3.1.1.5 | ERR2221168.contigs.RAST.CDS.3096 | -
LPLIPAL2E180: Lysophospholipase L2 (2-acylglycerophosphoethanolamine, n-C18:0) | 2-Acyl-sn-glycero-3-phosphoethanolamine (n-C18:0) + H2O -> sn-Glycero-3-phosphoethanolamine + H+ + octadecanoate (n-C18:0) | cytoplasm | 3.1.1.5 | ERR2221168.contigs.RAST.CDS.3096 | -
LPLIPAL2E181: Lysophospholipase L2 (2-acylglycerophosphoethanolamine, n-C18:1) | 2-Acyl-sn-glycero-3-phosphoethanolamine (n-C18:1) + H2O -> sn-Glycero-3-phosphoethanolamine + H+ + octadecenoate (n-C18:1) | cytoplasm | 3.1.1.5 | ERR2221168.contigs.RAST.CDS.3096 | -
LPLIPAL2G120: Lysophospholipase L2 (2-acylglycerophosphoglycerol, n-C12:0) | 2-Acyl-sn-glycero-3-phosphoglycerol (n-C12:0) + H2O -> laurate + Glycerophosphoglycerol + H+ | cytoplasm | 3.1.1.5 | ERR2221168.contigs.RAST.CDS.3096 | -
LPLIPAL2G140: Lysophospholipase L2 (2-acylglycerophosphoglycerol, n-C14:0) | 2-Acyl-sn-glycero-3-phosphoglycerol (n-C14:0) + H2O -> Glycerophosphoglycerol + H+ + tetradecanoate (n-C14:0) | cytoplasm | 3.1.1.5 | ERR2221168.contigs.RAST.CDS.3096 | -
LPLIPAL2G141: Lysophospholipase L2 (2-acylglycerophosphoglycerol, n-C14:1) | 2-Acyl-sn-glycero-3-phosphoglycerol (n-C14:1) + H2O -> Glycerophosphoglycerol + H+ + tetradecenoate (n-C14:1) | cytoplasm | 3.1.1.5 | ERR2221168.contigs.RAST.CDS.3096 | -
LPLIPAL2G160: Lysophospholipase L2 (2-acylglycerophosphoglycerol, n-C16:0) | 2-Acyl-sn-glycero-3-phosphoglycerol (n-C16:0) + H2O -> Glycerophosphoglycerol + H+ + Hexadecanoate (n-C16:0) | cytoplasm | 3.1.1.5 | ERR2221168.contigs.RAST.CDS.3096 | -
LPLIPAL2G161: Lysophospholipase L2 (2-acylglycerophosphoglycerol, n-C16:1) | 2-Acyl-sn-glycero-3-phosphoglycerol (n-C16:1) + H2O -> Glycerophosphoglycerol + H+ + Hexadecenoate (n-C16:1) | cytoplasm | 3.1.1.5 | ERR2221168.contigs.RAST.CDS.3096 | -
LPLIPAL2G180: Lysophospholipase L2 (2-acylglycerophosphoglycerol, n-C18:0) | 2-Acyl-sn-glycero-3-phosphoglycerol (n-C18:0) + H2O -> Glycerophosphoglycerol + H+ + octadecanoate (n-C18:0) | cytoplasm | 3.1.1.5 | ERR2221168.contigs.RAST.CDS.3096 | -
LPLIPAL2G181: Lysophospholipase L2 (2-acylglycerophosphoglycerol, n-C18:1) | 2-Acyl-sn-glycero-3-phosphoglycerol (n-C18:1) + H2O -> Glycerophosphoglycerol + H+ + octadecenoate (n-C18:1) | cytoplasm | 3.1.1.5 | ERR2221168.contigs.RAST.CDS.3096 | -

Genes: ERR2221168.contigs.RAST.CDS.2944, ERR2221168.contigs.RAST.CDS.3094, ERR2221168.contigs.RAST.CDS.2596, ERR2221168.contigs.RAST.CDS.1408, ERR2221168.contigs.RAST.CDS.4263, ERR2221168.contigs.RAST.CDS.2598, ERR2221168.contigs.RAST.CDS.2547, ERR2221168.contigs.RAST.CDS.1977, ERR2221168.contigs.RAST.CDS.476, ERR2221168.contigs.RAST.CDS.1535, ERR2221168.contigs.RAST.CDS.1536, ERR2221168.contigs.RAST.CDS.745, ERR2221168.contigs.RAST.CDS.1748, ERR2221168.contigs.RAST.CDS.795, ERR2221168.contigs.RAST.CDS.344, ERR2221168.contigs.RAST.CDS.268, ERR2221168.contigs.RAST.CDS.4511, ERR2221168.contigs.RAST.CDS.3096, ERR2221168.contigs.RAST.CDS.1567, ERR2221168.contigs.RAST.CDS.1566